Organism: Proteus mirabilis HI4320. Proteins placed by automatic annotation (unreviewed entries).

Sub-pathway: KDO(2)-lipid A from CMP-3-deoxy-D-manno-octulosonate and lipid IV(A)
Step 3 of 4: Kdo2-lipid IVA acyltransferase (EC 2.3.1.241). Genes: htrB (PMI1686, B4EYY3)
  an alpha-Kdo-(2->4)-alpha-Kdo-(2->6)-lipid IVA + a fatty acyl-[ACP] = an alpha-Kdo-(2->4)-alpha-Kdo-(2->6)-(acyl)-lipid IVA + holo-[ACP] [RHEA:69396]
Step 4 of 4: acyl-Kdo2-lipid IVA acyltransferase (EC 2.3.1.243). Genes: msbB (PMI1154, B4EVU1)
  an alpha-Kdo-(2->4)-alpha-Kdo-(2->6)-(acyl)-lipid IVA + a fatty acyl-[ACP] = an alpha-Kdo-(2->4)-alpha-Kdo-(2->6)-lipid A + holo-[ACP] [RHEA:69400]

Pathway: KDO(2)-lipid A biosynthesis (glycolipid biosynthesis) in Proteus mirabilis HI4320.
